Coenzyme A biosynthesis in Sphingosinicella soli

Class: Cofactor biosynthesis. Proteins placed by automatic annotation (unreviewed entries).

Sub-pathway: CoA from (R)-pantothenate
Step 1 of 5: pantothenate kinase (EC 2.7.1.33). Genes: coaX (GGQ98_000050, A0A7W7AY94)
  (R)-pantothenate + ATP = (R)-4'-phosphopantothenate + ADP + H(+) [RHEA:16373]
Step 3 of 5: phosphopantothenoylcysteine decarboxylase (EC 4.1.1.36); phosphopantothenate--cysteine ligase (CTP) (EC 6.3.2.5). Genes: coaBC (GGQ98_001135, A0A7W7F8D3)
  N-[(R)-4-phosphopantothenoyl]-L-cysteine + H(+) = (R)-4'-phosphopantetheine + CO2 [RHEA:16793]
  (R)-4'-phosphopantothenate + L-cysteine + CTP = N-[(R)-4-phosphopantothenoyl]-L-cysteine + CMP + diphosphate + H(+) [RHEA:19397]
Step 4 of 5: pantetheine-phosphate adenylyltransferase (EC 2.7.7.3). Genes: coaD (GGQ98_000624, A0A7W7AZD1)
  (R)-4'-phosphopantetheine + ATP + H(+) = 3'-dephospho-CoA + diphosphate [RHEA:19801]
Step 5 of 5: dephospho-CoA kinase (EC 2.7.1.24). Genes: coaE (GGQ98_002710, A0A7W7F758)
  3'-dephospho-CoA + ATP = ADP + CoA + H(+) [RHEA:18245]
